L-threonine degradation via oxydo-reductase pathway in Solimicrobium silvestre

Class: Amino-acid degradation. Proteins placed by automatic annotation (unreviewed entries).

Sub-pathway: glycine from L-threonine
Step 2 of 2: glycine C-acetyltransferase (EC 2.3.1.29). Genes: kbl (S2091_4511, A0A2S9GSS5)
  glycine + acetyl-CoA = (2S)-2-amino-3-oxobutanoate + CoA [RHEA:20736]
